Pathway: Butanoate metabolism - Staphylococcus schleiferi 2317-03
KEGG pathway sscz00650
Organism: Staphylococcus schleiferi 2317-03 (Prokaryotes > Bacteria > Bacilli > Staphylococcus)
Genes are placed on KEGG's reference pathway by orthology. The organism may not use every step.
Class: Metabolism > Carbohydrate metabolism

[Reactions]
Acetyl-CoA <=> Acetoacetyl-CoA. 2 Acetyl-CoA <=> CoA + Acetoacetyl-CoA (R00238, EC 2.3.1.9). Catalysed by acetyl-CoA C-acetyltransferase: RN70_11105.
Succinate semialdehyde => Succinate. Succinate semialdehyde + NAD+ + H2O <=> Succinate + NADH + H+ (R00713, EC 1.2.1.16). Catalysed by succinate-semialdehyde dehydrogenase / glutarate-semialdehyde dehydrogenase: gabD (RN70_01950).
Succinate semialdehyde => Succinate. Succinate semialdehyde + NADP+ + H2O <=> Succinate + NADPH + H+ (R00714, EC 1.2.1.16, 1.2.1.79). Catalysed by succinate-semialdehyde dehydrogenase / glutarate-semialdehyde dehydrogenase: gabD.
Propan-2-ol <=> Acetone. Propan-2-ol + NAD+ <=> Acetone + NADH + H+ (R10703, EC 1.1.1.-). Catalysed by alcohol dehydrogenase: RN70_01190.
Succinate <=> Fumarate. Quinone + Succinate <=> Hydroquinone + Fumarate (R02164, EC 1.3.5.1). Catalysed by succinate dehydrogenase flavoprotein subunit: sdhA (RN70_08505); succinate dehydrogenase iron-sulfur subunit: sdhB (RN70_08500); succinate dehydrogenase cytochrome b subunit: RN70_08510.
Pyruvate => Acetyl-CoA. Acetyl-CoA + Formate <=> CoA + Pyruvate (R00212, EC 2.3.1.54). Catalysed by formate C-acetyltransferase: RN70_02400.
Pyruvate => (S)-2-Acetolactate. (S)-2-Acetolactate + CO2 <=> 2 Pyruvate (R00226, EC 2.2.1.6). Catalysed by acetolactate synthase I/II/III large subunit: RN70_04115, RN70_11210; acetolactate synthase I/III small subunit: RN70_04110.
(S)-2-Acetolactate => (R)-Acetoin. (S)-2-Acetolactate <=> (R)-Acetoin + CO2 (R02948, EC 4.1.1.5). Catalysed by acetolactate decarboxylase: RN70_01740, RN70_11215.
(R)-Acetoin <=> (R,R)-Butane-2,3-diol. (R,R)-Butane-2,3-diol + NAD+ <=> (R)-Acetoin + NADH + H+ (R02946, EC 1.1.1.4). Catalysed by (R,R)-butanediol dehydrogenase / meso-butanediol dehydrogenase / diacetyl reductase: RN70_01255.
Diacetyl => (R)-Acetoin. (R)-Acetoin + NAD+ <=> Diacetyl + NADH + H+ (R02855, EC 1.1.1.303). Catalysed by (R,R)-butanediol dehydrogenase / meso-butanediol dehydrogenase / diacetyl reductase: RN70_01255.
Pyruvate => Acetyl-CoA. 2 Reduced ferredoxin + Acetyl-CoA + CO2 + 2 H+ <=> 2 Oxidized ferredoxin + Pyruvate + CoA (R01196, EC 1.2.7.11). Catalysed by 2-oxoglutarate/2-oxoacid ferredoxin oxidoreductase subunit alpha: RN70_07780; 2-oxoglutarate/2-oxoacid ferredoxin oxidoreductase subunit beta: RN70_07775.
Butanal => Butanoyl-CoA. Butanal + CoA + NAD+ <=> Butanoyl-CoA + NADH + H+ (R01172, EC 1.2.1.10). Catalysed by acetaldehyde dehydrogenase / alcohol dehydrogenase: RN70_01040.
Butanoyl-CoA <=> Butanoylphosphate. Butanoyl-CoA + Orthophosphate <=> CoA + Butanoylphosphate (R01174, EC 2.3.1.19). Catalysed by phosphate butyryltransferase: RN70_06370.
Butanoic acid <=> Butanoylphosphate. ATP + Butanoic acid <=> ADP + Butanoylphosphate (R01688, EC 2.7.2.7). Catalysed by butyrate kinase: RN70_06375.
(S)-3-Hydroxybutanoyl-CoA <=> Acetoacetyl-CoA. (S)-3-Hydroxybutanoyl-CoA + NAD+ <=> Acetoacetyl-CoA + NADH + H+ (R01975, EC 1.1.1.35). Catalysed by 3-hydroxyacyl-CoA dehydrogenase: RN70_01590.
(S)-3-Hydroxybutanoyl-CoA <=> Acetoacetyl-CoA. (S)-3-Hydroxybutanoyl-CoA + NADP+ <=> Acetoacetyl-CoA + NADPH + H+ (R01976, EC 1.1.1.157). Catalysed by 3-hydroxybutyryl-CoA dehydrogenase: RN70_00480.
meso-2,3-Butanediol <=> (S)-Acetoin. meso-2,3-Butanediol + NAD+ <=> (S)-Acetoin + NADH + H+ (R10504, EC 1.1.1.-). Catalysed by (R,R)-butanediol dehydrogenase / meso-butanediol dehydrogenase / diacetyl reductase: RN70_01255.
